EMBL GEMs Spirochaeta thermophila DSM 6578: Inorganic Ion Transport and Metabolism
Organism: Spirochaeta thermophila DSM 6578
25 reactions and 8 genes.
The model file names no subsystems; reactions are grouped by the subsystem or pathway that their identifiers have in BiGG, VMH, KEGG or MetaCyc, so a group may be only a fragment of its pathway.

1. Calcium / sodium antiporter (1:1) (CAt6pp)
   Calcium [cytosol] + Sodium [periplasm] <-> Sodium [cytosol] + Calcium [periplasm]
   Genes: WP_014624715.1

2. Chloride transport out via proton antiport (2:1) (periplasm) (CLt3_2pp)
   H+ [cytosol] + 2 Chloride [periplasm] -> 2 Chloride [cytosol] + H+ [periplasm]

3. Copper transport in via permease (no H+) (CU2tpp)
   Cu2+ [periplasm] -> Cu2+ [cytosol]
   Genes: WP_014625095.1

4. Potassium transport in via proton symport (periplasm) (Kt2pp)
   H+ [periplasm] + Potassium [periplasm] -> H+ [cytosol] + Potassium [cytosol]
   Genes: WP_014624430.1

5. Magnesium (Mg+2) ABC transporter (ubtake, periplasm) (MG2uabcpp), EC 3.6.3.2
   ATP [cytosol] + H2O [cytosol] + Magnesium [periplasm] -> ADP [cytosol] + H+ [cytosol] + Magnesium [cytosol] + Phosphate [cytosol]
   Genes: WP_014624308.1

6. Ammonia reversible transport (periplasm) (NH4tpp)
   Ammonium [periplasm] <-> Ammonium [cytosol]
   Genes: none (spontaneous)

7. Nickle (Ni+2) transport out via proton antiport (periplasm) (NI2t3pp)
   Nickel [cytosol] + H+ [periplasm] -> H+ [cytosol] + Nickel [periplasm]
   Genes: WP_014623839.1

8. Nitrite transport in via proton symport, reversible (periplasm) (NO2t2rpp)
   H+ [periplasm] + Nitrite [periplasm] <-> H+ [cytosol] + Nitrite [cytosol]

9. Salmochelin S4 Fe III transport via ABC system periplasm (SALCHS4FEabcpp)
   ATP [cytosol] + H2O [cytosol] + Salmochelin-S4-Fe-III [periplasm] -> ADP [cytosol] + H+ [cytosol] + Phosphate [cytosol] + Salmochelin-S4-Fe-III [cytosol]

10. Salmochelin S4 Fe III reduction Fe III unloading (SALCHS4FER1)
   Flavin adenine dinucleotide reduced + 2 Salmochelin-S4-Fe-III -> Flavin adenine dinucleotide oxidized + 2 Fe2+ + 2 H+ + 2 Salmochelin-S4  (cytosol)

11. Iron (Fe+2) transport out via proton antiport (periplasm) (FE2t3pp)
   Fe2+ [cytosol] + H+ [periplasm] -> H+ [cytosol] + Fe2+ [periplasm]
   Genes: WP_014623839.1

12. Iron (II) transport via ABC system (periplasm) (FE2abcpp)
   ATP [cytosol] + H2O [cytosol] + Fe2+ [periplasm] -> ADP [cytosol] + Fe2+ [cytosol] + H+ [cytosol] + Phosphate [cytosol]
   Genes: WP_014623884.1 or WP_014624302.1

13. Iron (+2) transport in via permease (no H+) (FE2tpp)
   Fe2+ [periplasm] -> Fe2+ [cytosol]
   Genes: WP_014625095.1

14. Salmochelin S4 transport secretion periplasm (SALCHS4tex)
   H+ [periplasm] + Salmochelin-S4 [periplasm] -> H+ [cytosol] + Salmochelin-S4 [extracellular space]

15. Sulfate transport in via proton symport (periplasm to cytoplasm) (SO4t2pp)
   H+ [periplasm] + Sulfate [periplasm] -> H+ [cytosol] + Sulfate [cytosol]

16. Thiosulfate transport via ABC system (periplasm) (TSULabcpp), EC 3.6.3.25
   ATP [cytosol] + H2O [cytosol] + Thiosulfate [periplasm] -> ADP [cytosol] + H+ [cytosol] + Phosphate [cytosol] + Thiosulfate [cytosol]

17. Cadmium (Cd+2) transport out via proton antiport (periplasm) (CD2t3pp)
   Cadmium [cytosol] + H+ [periplasm] -> H+ [cytosol] + Cadmium [periplasm]
   Genes: WP_014623839.1

18. Cadmium (+2) transport in via permease (no H+) (CD2tpp)
   Cadmium [periplasm] -> Cadmium [cytosol]
   Genes: WP_014625095.1

19. Cobalt (Co+2) transport out via proton antiport (periplasm) (COBALT2t3pp)
   Co2+ [cytosol] + H+ [periplasm] -> H+ [cytosol] + Co2+ [periplasm]
   Genes: WP_014623839.1

20. Cobalt transport in via permease (no H+) (COBALT2tpp)
   Co2+ [periplasm] -> Co2+ [cytosol]
   Genes: WP_014625095.1

21. Manganese (Mn+2) transport out via proton antiport (periplasm) (MN2t3pp)
   Mn2+ [cytosol] + H+ [periplasm] -> H+ [cytosol] + Mn2+ [periplasm]
   Genes: WP_014623839.1

22. Manganese transport in via permease (no H+) (MN2tpp)
   Mn2+ [periplasm] -> Mn2+ [cytosol]
   Genes: WP_014625095.1

23. Zinc (Zn+2) ABC transporter, efflux (periplasm) (ZN2abcpp), EC 3.6.3.5
   ATP [cytosol] + H2O [cytosol] + Zinc [cytosol] -> ADP [cytosol] + H+ [cytosol] + Phosphate [cytosol] + Zinc [periplasm]
   Genes: WP_014624434.1

24. Zinc transport in via permease (no H+) (ZN2tpp)
   Zinc [periplasm] -> Zinc [cytosol]
   Genes: WP_014625095.1

25. Zinc (Zn+2) transport out via proton antiport (periplasm) (ZN2t3pp)
   Zinc [cytosol] + H+ [periplasm] -> H+ [cytosol] + Zinc [periplasm]
   Genes: WP_014623839.1